A KEGG organism pathway
Organism: Pseudoalteromonas phenolica (Prokaryotes > Bacteria > other Gammaproteobacteria > Pseudoalteromonas)
The steps and any description are KEGG's general ones. This genome's genes are matched to them by orthology.

Reaction sequence 1 (genes listed for only part of it):
(1) D-Glucose 1-phosphate => UDP-glucose. UTP + D-Glucose 1-phosphate <=> Diphosphate + UDP-glucose (R00289, EC 2.7.7.9). Catalysed by UTP--glucose-1-phosphate uridylyltransferase: PP2015_436.
(2) UDP-glucose => Amylose. Reaction R00292. No gene is listed for this step.
(3) From the substrate of step 1: D-Glucose 1-phosphate => ADP-glucose. ATP + D-Glucose 1-phosphate <=> Diphosphate + ADP-glucose (R00948, EC 2.7.7.27). Catalysed by glucose-1-phosphate adenylyltransferase: PP2015_4167.
(4) ADP-glucose => Amylose. ADP-glucose + Amylose <=> ADP + Amylose (R02421, EC 2.4.1.21). Catalysed by starch synthase: PP2015_4168.
(5) Amylose <=> Starch (R02110, EC 2.4.1.18). Catalysed by 1,4-alpha-glucan branching enzyme: PP2015_4164.

Reaction sequence 2:
(1) Starch => D-Glucose 1-phosphate. Starch + Orthophosphate <=> Amylose + D-Glucose 1-phosphate (R02111, EC 2.4.1.1). Catalysed by glycogen phosphorylase: PP2015_4166; 4-alpha-glucanotransferase: PP2015_4163; pullulanase: PP2015_3632.
(2) D-Glucose 1-phosphate <=> D-Glucose 6-phosphate (R08639, EC 5.4.2.2). Catalysed by phosphoglucomutase: PP2015_1735.

Further reactions:
  Starch => Maltodextrin. Starch + n H2O <=> (n+1) Maltodextrin (R11261, EC 3.2.1.68). Catalysed by isoamylase: PP2015_4165.
  D-Glucose => D-Glucose 6-phosphate. ATP + D-Glucose <=> ADP + D-Glucose 6-phosphate (R00299, EC 2.7.1.2). Catalysed by glucokinase: PP2015_2106, PP2015_3534, PP2015_3539.
  alpha,alpha-Trehalose => D-Glucose. alpha,alpha-Trehalose + H2O <=> 2 D-Glucose (R00010, EC 3.2.1.28). Catalysed by alpha,alpha-trehalase: PP2015_3535.
  D-Glucose 6-phosphate <=> D-Fructose 6-phosphate (R00771, EC 5.3.1.9). Catalysed by glucose-6-phosphate isomerase: PP2015_1291.
  alpha,alpha-Trehalose => alpha,alpha'-Trehalose 6-phosphate. alpha,alpha-Trehalose + Protein N(pi)-phospho-L-histidine <=> alpha,alpha'-Trehalose 6-phosphate + Protein histidine (R02780, EC 2.7.1.201). Catalysed by sugar PTS system EIIA component: PP2015_1395.
  Cellobiose => D-Glucose. Cellobiose + H2O <=> 2 D-Glucose (R00306, EC 3.2.1.21). Catalysed by beta-glucosidase: PP2015_2107.
  Cellodextrin => Cellobiose + D-Glucose. Cellodextrin + (n-2) H2O <=> (n-2) D-Glucose + Cellobiose (R02887, EC 3.2.1.21). Catalysed by beta-glucosidase: PP2015_2107.
  Starch <=> Dextrin + Maltose (R02112, EC 3.2.1.1). Catalysed by alpha-amylase: PP2015_2223.
  Maltose => D-Glucose. Maltose + H2O <=> 2 D-Glucose (R00028, EC 3.2.1.20). Catalysed by alpha-glucosidase: PP2015_3541.
  Maltose => Maltose 6'-phosphate. Protein N(pi)-phospho-L-histidine + Maltose <=> Protein histidine + Maltose 6'-phosphate (R04111, EC 2.7.1.208). Catalysed by sugar PTS system EIIA component: PP2015_1395.
  Maltose => D-Glucose + Amylose. Amylose + n D-Glucose <=> n Maltose (R05196, EC 2.4.1.25). Catalysed by 4-alpha-glucanotransferase: PP2015_4163.
  Maltodextrin => Maltose. Maltodextrin + H2O <=> Maltose (R11262, EC 3.2.1.1). Catalysed by alpha-amylase: PP2015_2223.
  Sucrose => D-Glucose + D-Fructose. Sucrose + H2O <=> D-Fructose + D-Glucose (R00801, EC 3.2.1.20). Catalysed by alpha-glucosidase: PP2015_3541.
  D-Fructose => D-Fructose 6-phosphate. ATP + D-Fructose <=> ADP + D-Fructose 6-phosphate (R00760, EC 2.7.1.4). Catalysed by fructokinase: PP2015_2186, PP2015_3821.
  Sucrose <=> D-Fructose + D-Glucose 1-phosphate. Sucrose + Orthophosphate <=> D-Fructose + D-Glucose 1-phosphate (R00803, EC 2.4.1.7). Catalysed by sucrose phosphorylase: PP2015_2189.
  beta-D-Glucoside => D-Glucose. beta-D-Glucoside + H2O <=> D-Glucose + ROH (R03527, EC 3.2.1.21). Catalysed by beta-glucosidase: PP2015_2107.

The pathway described above: Starch and sucrose metabolism - Pseudoalteromonas phenolica
KEGG pathway pphe00500
Class: Metabolism > Carbohydrate metabolism

Modules complete in this genome:
  Glycogen degradation, glycogen => glucose-6P (M00855)
  Glycogen biosynthesis, glucose-1P => glycogen/starch (M00854)
